Fatty acid synthesis in Lactobacillus rennini DSM 20253
Subsystem of EMBL GEMs Lactobacillus rennini DSM 20253, a genome-scale metabolic model of Lactobacillus rennini DSM 20253. It holds 3 reactions.
The model file names no subsystems; reactions are grouped by the subsystem or pathway that their identifiers have in BiGG, VMH, KEGG or MetaCyc, so a group may be only a fragment of its pathway.

reaction | equation | compartment | EC | gene rule | PMID
Fatty acid biosynthesis (n-C10:0) | Acetoacetyl-ACP + 11 H+ + 3 Malonyl-[acyl-carrier protein] + 8 NADPH → 3 Acyl carrier protein + 3 CO2 + Decanoyl-ACP (n-C10:0ACP) + 4 H2O + 8 NADP+ | cytosol | - | - | -
Fatty acid biosynthesis (n-C12:0) | Decanoyl-ACP (n-C10:0ACP) + 3 H+ + Malonyl-[acyl-carrier protein] + 2 NADPH → Acyl carrier protein + CO2 + Dodecanoyl-ACP (n-C12:0ACP) + H2O + 2 NADP+ | cytosol | - | - | -
Fatty acid biosynthesis (n-C14:1) | Dodecanoyl-ACP (n-C12:0ACP) + 2 H+ + Malonyl-[acyl-carrier protein] + NADPH → Acyl carrier protein + CO2 + H2O + NADP+ + Cis-tetradec-7-enoyl-[acyl-carrier protein] (n-C14:1) | cytosol | - | - | -